Organism: Ammonifex degensii KC4. Proteins placed by automatic annotation (unreviewed entries).

Sub-pathway: L-serine from 3-phospho-D-glycerate
Step 1 of 3: phosphoglycerate dehydrogenase (EC 1.1.1.95); 2-oxoglutarate reductase (EC 1.1.1.399). Genes: Adeg_0010 (C9RA78)
  (2R)-3-phosphoglycerate + NAD(+) = 3-phosphooxypyruvate + NADH + H(+) [RHEA:12641]
  (R)-2-hydroxyglutarate + NAD(+) = 2-oxoglutarate + NADH + H(+) [RHEA:49612]

Pathway: L-serine biosynthesis (amino-acid biosynthesis) in Ammonifex degensii KC4.
